Heme biosynthesis in Hydrocarboniclastica marina soil36-7

Genome GCF_004851605.1 (Gammaproteobacteria); 12 of 14 orthologous groups present.

- GlnS, Glutamyl-tRNA synthetase (COG0008; EC 6.1.1.17): soil367_RS02565 (WP_136546614.1, 299 aa), soil367_RS06350 (WP_136548000.1, 493 aa), soil367_RS06555 (WP_136548074.1, 561 aa)
- HemA, Glutamyl-tRNA reductase (COG0373; EC 1.2.1.70): soil367_RS04435 (WP_136547289.1, 442 aa)
- HemL, Glutamate-1-semialdehyde aminotransferase (COG0001; EC 5.4.3.8): soil367_RS02605 (WP_136546630.1, 427 aa)
- HemB, Delta-aminolevulinic acid dehydratase (porphobilinogen synthase) (COG0113; EC 4.2.1.24): soil367_RS15860 (WP_136550017.1, 338 aa)
- HemC, Porphobilinogen deaminase (COG0181; EC 2.5.1.61): soil367_RS16200 (WP_136550078.1, 312 aa)
- HemD, Uroporphyrinogen-III synthase (COG1587; EC 4.2.1.75): soil367_RS16205 (WP_136550079.1, 275 aa)
- HemE, Uroporphyrinogen-III decarboxylase (COG0407; EC 4.1.1.37): soil367_RS03500 (WP_136546946.1, 354 aa)
- HemF, Coproporphyrinogen III oxidase, oxygen-dependent (COG0408; EC 1.3.3.3): soil367_RS00140 (WP_136545763.1, 312 aa)
- HemN, Coproporphyrinogen III oxidase, SAM-dependent (COG0635; EC 1.3.98.3): soil367_RS01790 (WP_172962245.1, 387 aa), soil367_RS17390 (WP_136550286.1, 473 aa)
- FldA, Protoporphyrinogen IX dehydrogenase (menaquionone) (COG0716; EC 1.3.5.3): soil367_RS15900 (WP_136550024.1, 150 aa)
- HemJ, Protoporphyrinogen oxidase HemJ (COG1981; EC 1.3.99.-): soil367_RS02620 (WP_136546636.1, 140 aa)
- HemH, Protoheme ferro-lyase (ferrochelatase) (COG0276; EC 4.99.1.1): soil367_RS01090 (WP_136546089.1, 363 aa)
Not found in this genome: HemY (COG1232), CysG2 (COG1648)
